Organism: Lolium perenne
Source: MapMan bin assignment (PLAZA 5.0)

Regulatory subunit SSU/IDS12 (1):
V3.Lp_chr6_0G13156

MapMan bin: Secondary metabolism > terpenoids > isoprenyl diphosphate biosynthesis > geranyl diphosphate synthase complex
Identifier: 9.1.3.1
Parent bin: Secondary metabolism > terpenoids > isoprenyl diphosphate biosynthesis
Child terms with annotated genes: Secondary metabolism > terpenoids > isoprenyl diphosphate biosynthesis > geranyl diphosphate synthase complex > regulatory subunit SSU/IDS12 (1)
